A KEGG organism pathway
Organism: Bison bison bison (American bison) (Eukaryotes > Animals > Mammals > Artiodactyla)
Derived from the reference map by orthology, which does not show that the pathway is active here.

Reaction sequence 1
Step 1: UDP-N-acetyl-alpha-D-glucosamine => N-Acetyl-D-mannosamine. UDP-N-acetyl-alpha-D-glucosamine + H2O <=> N-Acetyl-D-mannosamine + UDP (R00414, EC 3.2.1.183). Catalysed by bifunctional UDP-N-acetylglucosamine 2-epimerase / N-acetylmannosamine kinase: GNE (104992987).
Step 2: N-Acetyl-D-mannosamine => N-Acetyl-D-mannosamine 6-phosphate. ATP + N-Acetyl-D-mannosamine <=> ADP + N-Acetyl-D-mannosamine 6-phosphate (R02705, EC 2.7.1.60). Catalysed by bifunctional UDP-N-acetylglucosamine 2-epimerase / N-acetylmannosamine kinase: GNE.
Step 3: N-Acetyl-D-mannosamine 6-phosphate <=> N-Acetylneuraminate 9-phosphate. N-Acetylneuraminate 9-phosphate + Orthophosphate <=> N-Acetyl-D-mannosamine 6-phosphate + Phosphoenolpyruvate + H2O (R04435, EC 2.5.1.56, 2.5.1.57). Catalysed by sialic acid synthase: NANS (104993691).
Step 4: N-Acetylneuraminate 9-phosphate => N-Acetylneuraminate. N-Acetylneuraminate 9-phosphate + H2O <=> N-Acetylneuraminate + Orthophosphate (R01805, EC 3.1.3.29). Catalysed by N-acylneuraminate-9-phosphatase: NANP (104998733).
Step 5: N-Acetylneuraminate <=> CMP-N-acetylneuraminate. CTP + N-Acetylneuraminate <=> Diphosphate + CMP-N-acetylneuraminate (R01117, EC 2.7.7.43). Catalysed by N-acylneuraminate/3-deoxy-D-glycero-D-galacto-nononate cytidylyltransferase: CMAS (105000215).
Step 6: CMP-N-acetylneuraminate => CMP-N-glycoloylneuraminate. CMP-N-acetylneuraminate + 2 Ferrocytochrome b5 + Oxygen + 2 H+ <=> CMP-N-glycoloylneuraminate + 2 Ferricytochrome b5 + H2O (R01115, EC 1.14.18.2). Catalysed by CMP-N-acetylneuraminate monooxygenase: 104991105.

Reaction sequence 2
Step 1: GDP-mannose => GDP-4-dehydro-6-deoxy-D-mannose. GDP-mannose <=> GDP-4-dehydro-6-deoxy-D-mannose + H2O (R00888, EC 4.2.1.47). Catalysed by GDPmannose 4,6-dehydratase: GMDS (104998020).
Step 2: GDP-4-dehydro-6-deoxy-D-mannose => GDP-L-fucose. GDP-L-fucose + NADP+ <=> GDP-4-dehydro-6-deoxy-D-mannose + NADPH + H+ (R05692, EC 1.1.1.271). Catalysed by GDP-L-fucose synthase: GFUS (104998876).

Further reactions
* UDP-glucose => UDP-glucuronate. UDP-glucose + H2O + 2 NAD+ <=> UDP-glucuronate + 2 NADH + 2 H+ (R00286, EC 1.1.1.22). Catalysed by UDPglucose 6-dehydrogenase: UGDH (104984001).
* dTDP-glucose => dTDP-4-oxo-6-deoxy-D-glucose. dTDP-glucose <=> dTDP-4-oxo-6-deoxy-D-glucose + H2O (R06513, EC 4.2.1.46). Catalysed by dTDP-glucose 4,6-dehydratase: TGDS (104992860).
* D-Mannose 6-phosphate => 3-Deoxy-D-glycero-D-galacto-non-2-ulopyranosonate 9-phosphate. Phosphoenolpyruvate + D-Mannose 6-phosphate + H2O <=> 3-Deoxy-D-glycero-D-galacto-non-2-ulopyranosonate 9-phosphate + Orthophosphate (R11439, EC 2.5.1.132). Catalysed by sialic acid synthase: NANS.
* 3-Deoxy-D-glycero-D-galacto-non-2-ulopyranosonate => CMP-3-deoxy-D-glycero-D-galacto-non-2-ulopyranosonate. CTP + 3-Deoxy-D-glycero-D-galacto-non-2-ulopyranosonate <=> Diphosphate + CMP-3-deoxy-D-glycero-D-galacto-non-2-ulopyranosonate (R11441, EC 2.7.7.92). Catalysed by N-acylneuraminate/3-deoxy-D-glycero-D-galacto-nononate cytidylyltransferase: CMAS.
* D-Mannose 1-phosphate <=> GDP-mannose. GTP + D-Mannose 1-phosphate <=> Diphosphate + GDP-mannose (R00885, EC 2.7.7.13). Catalysed by mannose-1-phosphate guanylyltransferase: GMPPB (104997201), GMPPA (105003800).
* Ferrocytochrome b5 + N-Acetylneuraminate => Ferricytochrome b5 + N-Glycoloyl-neuraminate. N-Acetylneuraminate + 2 Ferrocytochrome b5 + Oxygen + 2 H+ <=> N-Glycoloyl-neuraminate + 2 Ferricytochrome b5 + H2O (R01803, EC 1.14.18.2). Catalysed by CMP-N-acetylneuraminate monooxygenase: 104991105.
* N-Glycoloyl-neuraminate <=> CMP-N-glycoloylneuraminate. CTP + N-Glycoloyl-neuraminate <=> Diphosphate + CMP-N-glycoloylneuraminate (R04215, EC 2.7.7.43). Catalysed by N-acylneuraminate/3-deoxy-D-glycero-D-galacto-nononate cytidylyltransferase: CMAS.
* Ferricytochrome b5 => Ferrocytochrome b5. NADH + 2 Ferricytochrome b5 <=> NAD+ + 2 Ferrocytochrome b5 + H+ (R00100, EC 1.6.2.2). Catalysed by cytochrome-b5 reductase: 104980525, 104981827, 104984749, 104991244, CYB5R5 (104993753).
* N-Acetylneuraminate => N-Acetyl-D-mannosamine. N-Acetylneuraminate <=> N-Acetyl-D-mannosamine + Pyruvate (R01811, EC 4.1.3.3). Catalysed by N-acetylneuraminate lyase: NPL (104998088).
* D-Glucose 1-phosphate <=> UDP-glucose. UTP + D-Glucose 1-phosphate <=> Diphosphate + UDP-glucose (R00289, EC 2.7.7.9). Catalysed by UTP--glucose-1-phosphate uridylyltransferase: UGP2 (105005339).
* N-Acetyl-alpha-D-glucosamine 1-phosphate => UDP-N-acetyl-alpha-D-glucosamine. UTP + N-Acetyl-alpha-D-glucosamine 1-phosphate <=> Diphosphate + UDP-N-acetyl-alpha-D-glucosamine (R00416, EC 2.7.7.23). Catalysed by UDP-N-acetylglucosamine/UDP-N-acetylgalactosamine diphosphorylase: UAP1 (104999170), UAP1L1 (105005378).

This pathway is O-Antigen nucleotide sugar biosynthesis - Bison bison bison (American bison).
KEGG pathway bbis00541
Class: Metabolism > Glycan biosynthesis and metabolism

Modules complete in this genome
* CMP-Neu5Ac/Neu5Gc biosynthesis, animals, UDP-GlcNAc => CMP-Neu5Ac => CMP-Neu5Gc (M00955)
* GDP-L-Fuc biosynthesis, GDP-Man => GDP-L-Fuc (M01016)
